Selenocysteinyl-tRNA(Sec) biosynthesis in Arsukibacterium tuosuense

Class: Aminoacyl-tRNA biosynthesis. Proteins placed by automatic annotation (unreviewed entries).

Sub-pathway: L-seryl-tRNA(Sec) from L-serine and tRNA(Sec)
Step 1 of 1: serine--tRNA ligase (EC 6.1.1.11). Genes: serS (SAMN06297280_0444, A0A285I3L0)
  tRNA(Sec) + L-serine + ATP = L-seryl-tRNA(Sec) + AMP + diphosphate + H(+) [RHEA:42580]
  tRNA(Ser) + L-serine + ATP = L-seryl-tRNA(Ser) + AMP + diphosphate + H(+) [RHEA:12292]
